Reactions with no subsystem in Mycobacterium heckeshornense
Subsystem of 110505.10 (emmamglass/ProbioticsAndWomensHealth), a genome-scale metabolic model of Mycobacterium heckeshornense. It holds 110 reactions and 215 genes.
Identifiers like mmal:CKJ54_08860 are KEGG genes, often of other species, which seem to stand in for this genome's matching genes.

- 3 H2O + NADP + H2S <-> NADPH + 5 H+ + Sulfite in the cytosol. Hydrogen Sulfide Nadp Oxidoreductase, encoded by mmal:CKJ54_08860 or salj:SMD11_1042 or gme:Gmet_3430.
- H2S2O3 + O-Acetyl-L-serine + trdrd <-> trdox + Acetate + H+ + Sulfite + L-Cysteine in the cytosol. O3-Acetyl-L-serine acetate-lyase (adding hydrogen sulfide) (EC 2.5.1.47, 2.5.1.49), encoded by pfla:Pflav_073950 or mnv:MNVI_13760.
- Citrate <-> Acetate + Oxaloacetate in the cytosol. Citrate Oxaloacetate-Lyase (Forming Acetate From The Pro-S Carboxymethyl Group Of Citrate) (EC 4.1.3.6), encoded by mxe:MYXE_35040 or mxe:MYXE_15510 or mxe:MYXE_17700 or mav:MAV_0343.
- L-Cysteine + O-Succinyl-L-homoserine -> Cystathionine + Succinate + H+ in the cytosol. O-Succinylhomoserine (Thiol)-Lyase (EC 2.5.1.48), encoded by mxe:MYXE_13740.
- 3 Fumarate + ProtoporphyrinogenIX <-> 3 Succinate + Protoporphyrin in the cytosol. protoporphyrinogen oxidase (anaerobic) (EC 1.3.3.4), no gene assigned.
- 0.5 L-Alanine + 0.25 L-Arginine + 0.5 L-Asparagine + 0.5 L-Aspartate + 0.05 L-Cysteine + 0.25 L-Glutamine + 0.5 L-Glutamate + 0.5 Glycine + 0.05 L-Histidine + 0.5 L-Isoleucine + 0.5 L-Leucine + 0.5 L-Lysine + 0.25 L-Methionine + 0.5 L-Phenylalanine + 0.25 L-Proline + 0.5 L-Serine + 0.5 L-Threonine + 0.05 L-Tryptophan + 0.25 L-Tyrosine + 0.5 L-Valine + H2O + 20 ATP -> Protein biosynthesis + 20 ADP + 20 Phosphate in the cytosol. Protein biosynthesis, no gene assigned.
- 0.4 Protein biosynthesis + 0.15 RNA transcription + 0.05 DNA replication + 0.05 Lipid + 0.2 Cofactor Pool + 20 H2O + 20 ATP -> Biomass + 20 ADP + 20 Phosphate in the cytosol. Biomass Reaction, no gene assigned.
- 5beta-Cholestane-3alpha,7alpha,26-triol + NAD <-> 3alpha,7alpha-Dihydroxy-5beta-cholestan-26-al + NADH + H+ in the cytosol. rxn03282 (EC 1.1.1.1), encoded by rpb:RPB_1148 or mmi:MMAR_2782 or mxe:MYXE_28270 or mxe:MYXE_47290 or nfa:NFA_35620.
- H2O + NAD + 3alpha,7alpha-Dihydroxy-5beta-cholestan-26-al <-> 3alpha,7alpha-Dihydroxy-5beta-cholestanate + NADH + 2 H+ in the cytosol. 3alpha,7alpha-Dihydroxy-5beta-cholestan-26-al:NAD+ oxidoreductase (EC 1.2.1.3), encoded by mxe:MYXE_37550 or mthn:4412656_03233 or mxe:MYXE_47590 or mnv:MNVI_29360 or mxe:MYXE_46410 or myv:G155_01255 or mxe:MYXE_11100 or mxe:MYXE_48100 or bxe:Bxe_A0172 or mdu:MDUV_19190 or mxe:MYXE_17470 or pecq:AD017_11970 or mxe:MYXE_09000 or mxe:MYXE_08380 or mdu:MDUV_09510 or mthn:4412656_01271 or mxe:MYXE_06920.
- Cyanoglycoside + H2O <-> Cyanohydrin + D-Glucose in the cytosol. Cyanoglycoside glucohydrolase (EC 3.2.1.21), encoded by mxe:MYXE_46980 or mfol:DXT68_14260 or psei:GCE65_08370 or lxy:O159_27230 or now:GBF35_11770.
- D-Glucose + Triphosphate <-> PPi + H+ + D-glucose-6-phosphate in the cytosol. Polyphosphate-glucokinase-reversible, no gene assigned.
- (R)-3-Hydroxyacyl-CoA <-> trans-2-Enoyl-CoA + H2O in the cytosol. (3R)-3-hydroxyacyl-CoA hydro-lyase (EC 4.2.1.119), encoded by pcay:FRD00_09620 or nmg:Nmag_3411 or naj:B1756_11370 or nas:GCU68_16465 or npl:FGF80_15965.
- dTDPglucose <-> dTDP-galactose in the cytosol. dTDPglucose 4-epimerase (EC 5.1.3.2), encoded by kfl:Kfla_2495 or adg:Adeg_1969 or eah:FA04_15675 or mtu:Rv0806c or dwd:DSCW_66420 or mnv:MNVI_32050 or cse:Cseg_2451 or mxe:MYXE_42180 or mxe:MYXE_04370.
- 4a-Hydroxytetrahydrobiopterin <-> Dihydrobiopterin + H2O in the cytosol. 4a-hydroxytetrahydrobiopterin hydro-lyase (EC 4.2.1.96), encoded by mxe:MYXE_14780.
- NADH + H+ + Oxidized glutathione <-> NAD + 2 GSH in the cytosol. glutathione-disulfide reductase (EC 1.8.1.7), encoded by mzh:Mzhil_1631.
- Vitamin K + NADH + H+ <-> Reduced Vitamin K + NAD in the cytosol. NADH:(quinone-acceptor) oxidoreductase (EC 1.6.5.2), encoded by dat:HRM2_16600 or pstw:DSJ_20980 or emg:BBD33_11400 or dth:DICTH_0054.
- Adenosine 3-5-bisphosphate + H2O -> Phosphate + AMP in the cytosol. 3'(2'),5'-BISPHOSPHATE-NUCLEOTIDASE-RXN (EC 3.1.3.7), encoded by rop:ROP_12220 or mxe:MYXE_22960 or kst:KSMBR1_2007 or mxe:MYXE_16050 or mxe:MYXE_32250 or dal:Dalk_2742.
- 2-Propyn-1-al + H2O + NAD <-> Propynoate + NADH + 2 H+ in the cytosol. 2-Propyn-1-al:NAD+ oxidoreductase (EC 1.2.1.3), encoded by mxe:MYXE_37550 or mthn:4412656_03233 or mxe:MYXE_47590 or mnv:MNVI_29360 or mxe:MYXE_46410 or myv:G155_01255 or mxe:MYXE_11100 or mxe:MYXE_48100 or bxe:Bxe_A0172 or mdu:MDUV_19190 or mxe:MYXE_17470 or pecq:AD017_11970 or mxe:MYXE_09000 or mxe:MYXE_08380 or mdu:MDUV_09510 or mthn:4412656_01271 or mxe:MYXE_06920.
- Monocarboxylic acid amide + H2O <-> NH3 + Carboxylic acid in the cytosol. Monocarboxylic acid amide amidohydrolase (EC 3.5.1.4), encoded by lagg:B0E33_10030 or mmae:MMARE11_34810 or mxe:MYXE_09750 or mxe:MYXE_32820 or mxe:MYXE_19060 or mxe:MYXE_15810.
- N-Acetylmuramoyl-Ala + H2O <-> N-Acetyl-D-muramoate + L-Alanine in the cytosol. N-Acetylmuramoyl-Ala amidohydrolase (EC 3.5.1.28), encoded by mxe:MYXE_03450 or mfun:GXM21_06390 or bcx:BCA_1108 or dtn:DTL3_1149 or roc:HF520_02550 or mxe:MYXE_48900 or micg:GJV80_20440.
- 2-Hydroxyethyl-ThPP + Pyruvate <-> TPP + (2S)-2-hydroxy-2-methyl-3-oxobutanoate in the cytosol. (S)-2-Acetolactate pyruvate-lyase (carboxylating) (EC 2.2.1.6), encoded by mxe:MYXE_39350 or mxe:MYXE_33970 or mxe:MYXE_46300 or mxe:MYXE_48110 or mxe:MYXE_33960 or mxe:MYXE_25880 or mxe:MYXE_06350.
- 2-Oxobutyrate + 2-Hydroxyethyl-ThPP <-> TPP + 2-Aceto-2-hydroxybutanoate in the cytosol. (S)-2-Aceto-2-hydroxybutanoate pyruvate-lyase (carboxylating) (EC 2.2.1.6), encoded by mxe:MYXE_39350 or mxe:MYXE_33970 or mxe:MYXE_46300 or mxe:MYXE_48110 or mxe:MYXE_33960 or mxe:MYXE_25880 or mxe:MYXE_06350.
- Pyruvate + 2-Hydroxyethyl-ThPP <-> TPP + ALCTT in the cytosol. 2-Acetolactate pyruvate-lyase (carboxylating) (EC 2.2.1.6), encoded by mxe:MYXE_39350 or mxe:MYXE_33970 or mxe:MYXE_46300 or mxe:MYXE_48110 or mxe:MYXE_33960 or mxe:MYXE_25880 or mxe:MYXE_06350.
- 2 Obtusifoliol + 2 NADPH + 3 O2 -> 2 delta8,14 -Sterol + 2 H2O + 2 NADP + 2 Formate + 4 H+ in the cytosol. Sterol Nadph Oxygen Oxidoreductase 14 Methyl Cleaving, encoded by gpb:HDN1F_11100 or mxe:MYXE_06880 or sini:GT972_07865 or mah:MEALZ_0770 or mrm:A7982_00879 or samy:DB32_006288.
- 2 Lanosterol + 2 NADPH + 3 O2 -> 2 4,4-Dimethyl-5alpha-cholesta-8,14,24-trien-3beta-ol + 2 H2O + 2 NADP + 2 Formate + 4 H+ in the cytosol. Lanosterol Nadph Oxygen Oxidoreductase 14 Methyl Cleaving, encoded by gpb:HDN1F_11100 or mxe:MYXE_06880 or sini:GT972_07865 or mah:MEALZ_0770 or mrm:A7982_00879 or samy:DB32_006288.
- 3 Quinolinate + H+ + 5 PRPP -> 13 CO + 6 PPi + 3 Nicotinate ribonucleotide in the cytosol. Nicotinate Nucleotide Pyrophosphate Phosphoribosyltransferase Carboxylating, encoded by mnv:MNVI_38520.
- Se-Methylselenocysteine + (5-L-Glutamyl)-peptide <-> 5-L-Glutamyl-Se-methylselenocysteine + Peptide in the cytosol. (5-L-Glutamyl)-Peptide:Se-Methylselenocysteine 5-Glutamyltransferase (EC 2.3.2.2), encoded by hpaz:K756_11830 or amd:AMED_0106 or mxe:MYXE_06970.
- Leukotriene C4 + H2O <-> LTD4 + 2-Aminoglutaric acid in the cytosol. gamma-glutamyltranspeptidase family protein (EC 2.3.2.2), encoded by hpaz:K756_11830 or amd:AMED_0106 or mxe:MYXE_06970.
- 2-Aminoglutaric acid + H+ + L-3-Cyanoalanine -> gamma-Glutamyl-3-aminopropiononitrile + H2O + CO2 in the cytosol. Gamma Glutamyl Beta Aminopropiononitrile Amidohydrolase, encoded by hpaz:K756_11830 or amd:AMED_0106 or mxe:MYXE_06970.
- Protein serine + Dolichyl phosphate D-mannose <-> Dolichyl phosphate + O-D-Mannosylprotein + H+ in the cytosol. Dolichyl-phosphate-D-mannose:protein O-D-mannosyltransferase (EC 2.4.1.109), encoded by mxe:MYXE_12930.
- 2 GTP <-> cdiGMP + 2 PPi + 2 H+ in the cytosol. Pled (EC 2.7.7.65), encoded by orm:HTY61_05640 or psin:CAK95_22000 or ttf:THTE_0579 or msd:MYSTI_04949 or amyy:YIM_28115 or rcp:RCAP_rcc02634 or mbu:Mbur_1899 or bsed:DN745_08300 or din:Selin_2550 or scl:sce8626 or wma:WM2015_2827.
- ATP + N-Acetyl-beta-D-glucosamine <-> 2-acetamido-2-deoxy-1-O-phosphonato-alpha-D-glucopyranose + ADP + H+ in the cytosol. ATP:N-acetyl-D-glucosamine 1-phosphotransferase (EC 2.7.1.162), encoded by pbh:AAW51_0261 or mro:MROS_1678 or lok:Loa_00360.
- Se-Adenosylselenohomocysteine + H2O <-> Selenohomocysteine + Adenosine in the cytosol. Se-Adenosylselenohomocysteine hydrolase (EC 3.3.1.1), encoded by osp:Odosp_1429 or mxe:MYXE_36950.
- L-Serine + Selenohomocysteine <-> Selenocystathionine + H2O in the cytosol. L-Serine hydro-lyase (adding homocysteine) (EC 4.2.1.22), encoded by mxe:MYXE_13710.
- H2O2 + Methanol -> Formaldehyde + 2 H2O in the cytosol. Methanol Hydrogen Peroxide Oxidoreductase (EC 1.11.1.21, 1.11.1.6, 1.11.1.7), encoded by rsa:RSal33209_0845 or hhy:Halhy_5666 or mxe:MYXE_24510 or mxe:MYXE_37570.
- 2 S + Protein N6-(octanoyl)lysine + S-Adenosyl-L-methionine <-> L-Methionine + 5'-Deoxyadenosine + Protein N6-(lipoyl)lysine + H+ in the cytosol. Protein N6 Octanoyl Lysine Sulfur Sulfurtransferase, encoded by mxe:MYXE_21250.
- 2 H+ + 2 Reducedferredoxin <-> 2 Oxidizedferredoxin + H2 in the cytosol. (FeFe)-hydrogenase (EC 1.12.7.2, 1.12.99.-), encoded by barc:AOA65_1722 or mif:Metin_0383 or nth:Nther_0884 or thg:TCELL_1277 or bih:BIP78_0246 or bana:BARAN1_0182 or ppd:Ppro_3524 or tsc:TSC_c14200.
- CO2 + H+ + Succinyl-CoA + Reducedferredoxin <-> CoA + 2-Oxoglutarate + Oxidizedferredoxin in the cytosol. 2-oxoglutarate synthase (EC 1.2.7.3), encoded by mxe:MYXE_18100 or mxe:MYXE_18090.
- 7 H+ + Selenite + 6 Reducedferredoxin <-> 3 H2O + Selenide + 6 Oxidizedferredoxin in the cytosol. Hydrogen-sulfide:ferredoxin oxidoreductase (EC 1.8.7.1), encoded by mxe:MYXE_18680.
- Neurosporene + H2 -> zeta-Carotene in the cytosol. Zeta Carotene Hydrogen Donor Oxygen Oxidoreductase, encoded by mrh:MycrhN_3655.
- Riboflavin + NADH + 2 H+ <-> Reduced riboflavin + NAD in the cytosol. Reduced-Riboflavin:Nad+ Oxidoreductase (EC 1.5.1.30, 1.5.1.41), encoded by lde:LDBND_1905 or plul:FOB45_04645.
- NADH + FAD + H+ <-> NAD + FADH2 in the cytosol. Fadh2:Nad+ Oxidoreductase (EC 1.5.1.37), encoded by lde:LDBND_1905 or plul:FOB45_04645.
- 1,3-Bisphospho-D-glycerate + H2O -> Phosphate + H+ + 3-Phosphoglycerate in the cytosol. Acylphosphatase (EC 3.6.1.7), encoded by mxe:MYXE_33550 or pecq:AD017_30410.
- FAD + (25S)-3alpha,7alpha,12alpha-Trihydroxy-5beta-cholestan-26-oyl-CoA <-> FADH2 + 3alpha,7alpha,12alpha-Trihydroxy-5beta-cholest-24-enoyl-CoA in the cytosol. R04592 (EC 1.3.99.-), encoded by mjl:Mjls_4688 or mlb:MLBr02563.
- 3alpha,7alpha-Dihydroxy-5beta-cholestanoyl-CoA + FAD <-> 3alpha,7alpha-Dihydroxy-5beta-cholest-24-enoyl-CoA + FADH2 in the cytosol. rxn03129 (EC 1.3.99.-), encoded by mjl:Mjls_4688 or mlb:MLBr02563.
- ATP + D-Fructose <-> ADP + H+ + D-fructose-6-phosphate in the cytosol. Fructokinase (EC 2.7.1.1, 2.7.1.4), encoded by micg:GJV80_01630 or mxe:MYXE_12310.
- Acyl-[acyl-carrier protein] + NADP <-> trans-2,3-Dehydroacyl-[acyl-carrier protein] + NADPH + H+ in the cytosol. 1.3.1.10-RXN (EC 1.3.1.104, 1.3.1.39), encoded by ami:Amir_4851.
- NADP + 6-O-phosphonato-alpha-D-glucopyranose <-> NADPH + H+ + 6-phospho-D-glucono-1-5-lactone in the cytosol. Glucose 6-Phosphate Dehydrogenase (G6P-A) (EC 1.1.1.49), encoded by mxe:MYXE_14130 or mxe:MYXE_28830 or mxe:MYXE_29250.
- Base Q + tRNA guanine <-> tRNA queuine + Guanine in the cytosol. tRNA-guanine:queuine tRNA-ribosyltransferase (EC 2.4.2.29), encoded by dex:HWD60_19000.
- H2O + L-methylmalonyl-CoA -> CoA + H+ + Methylmalonate in the cytosol. rxn02425, encoded by stro:STRMOE7_06095.
- Purine + Ribose 1-phosphate -> Nebularine + Phosphate in the cytosol. Purine-Nucleoside:Phosphate Ribosyltransferase (EC 2.4.2.1), encoded by mxe:MYXE_37780.
- tRNA with a 3' cytidine + CTP <-> tRNA with a 3' CC + PPi + H+ in the cytosol. CTP:tRNA cytidylyltransferase (EC 2.7.7.72), encoded by chu:CHU_2535 or sth:STH1805.
- tRNA with a 3' CC + ATP <-> tRNA with a 3' CCA end + PPi + H+ in the cytosol. ATP:tRNA adenylyltransferase (EC 2.7.7.72), encoded by chu:CHU_2535 or sth:STH1805.
- tRNA uridine + C15812 + ATP <-> tRNA containing s2U + C15811 + PPi + AMP in the cytosol. [enzyme]-S-sulfanylcysteine:tRNA-uridine sulfurtransferase(ATP-hydrolysing) (EC 2.8.1.4), encoded by mxe:MYXE_34340.
- 2-Dehydro-D-galactonate + NADP <-> 2,5-diketo-D-gluconate + NADPH + H+ in the cytosol. 2-dehydro-L-idonate:NADP+ 5-oxidoreductase (EC 1.1.1.274), encoded by mxe:MYXE_33680 or mxe:MYXE_33670.
- NAD + 4-(Phosphonooxy)-threonine -> NADH + CO2 + 3-Amino-2-oxopropyl phosphate in the cytosol. 4-(phosphonooxy)threonine:NAD oxidoreductase (EC 1.1.1.262), encoded by rhj:HZY79_12550.
- H2O + 2 NAD + L-Histidinol <-> 2 NADH + 3 H+ + L-Histidine in the cytosol. Histidinol dehydrogenase (EC 1.1.1.23), encoded by mxe:MYXE_27690.
- UDP-L-arabinofuranose <-> UDP-L-arabinose in the cytosol. Os03g0599800 protein (EC 5.4.99.30), encoded by mxe:MYXE_02370.
- Selenomethionine + H2O + ATP <-> Se-Adenosylselenomethionine + Phosphate + PPi + H+ in the cytosol. Atp:L-Selenomethione S-Adenosyltransferase (EC 2.5.1.6), encoded by mnv:MNVI_36970.
- NADPH + 4 H+ + L-methylmalonyl-CoA + Acyl-CoA <-> Multi-methyl-branched acyl-CoA + H2O + NADP + CoA + CO2 in the cytosol. Acyl-CoA:methylmalonyl-CoA C-acyltransferase (decarboxylating, oxoacyl- and enoyl-reducing) (EC 2.3.1.111), encoded by fal:FRAAL1289.
- beta-Carotene -> Isorenieratene + 8 H+ in the cytosol. rxn07391, encoded by mxe:MYXE_43310 or hoh:Hoch_2162.
- S-(3-Methylbutanoyl)-dihydrolipoamide + CoA <-> Dihydrolipoamide + Isovaleryl-CoA in the cytosol. Dihydrolipoyllysine-Residue (2-Methylpropanoyl)Transferase, Isovaleryl-Coa Forming (EC 2.3.1.168), encoded by rep:IE4803_PD00072.
- Dihydrolipoamide + NAD <-> Lipoamide + NADH + H+ in the cytosol. Dihydrolipoamide Dehydrogenase (EC 1.8.1.4), encoded by mxe:MYXE_43160 or des:DSOUD_2790 or pcq:PcP3B5_36010 or cthm:CFE_2278.
- Pyruvate + H+ + Lipoamide -> CO2 + S-Acetyldihydrolipoamide in the cytosol. PYRUVATEDECARB-RXN (EC 1.2.4.1), encoded by mxe:MYXE_17720 or mhad:B586_16840 or mye:AB431_12210 or mxe:MYXE_17710 or mxe:MYXE_20770.
- H+ + 3-Methyl-2-oxobutanoate + Lipoamide -> S-(2-Methylpropionyl)-dihydrolipoamide + CO2 in the cytosol. 3-Methyl-2-Oxobutanoate:Lipoamide Oxidoreductase(Decarboxylating And Acceptor-2-Methylpropanoylating) (EC 1.2.4.4), encoded by mthn:4412656_03742 or mdu:MDUV_29300 or sfc:Spiaf_2502.
- 2-Oxo-3-methylvalerate + H+ + Lipoamide <-> S-(2-Methylbutanoyl)-dihydrolipoamide + CO2 in the cytosol. 2-oxoisovalerate dehydrogenase, putative / 3-methyl-2-oxobutanoate dehydrogenase, putative / branched-chain alpha-keto acid dehydrogenase E1 alpha subunit, putative (EC 1.2.4.4), encoded by mthn:4412656_03742 or mdu:MDUV_29300 or sfc:Spiaf_2502.
- CoA + S-(2-Methylbutanoyl)-dihydrolipoamide <-> Dihydrolipoamide + 2-Methylbutyryl-CoA in the cytosol. Dihydrolipoyllysine-Residue (2-Methylpropanoyl)Transferase, 2-Methylbutanoyl-Coa Forming (EC 2.3.1.168), encoded by rep:IE4803_PD00072.
- O2 + L-Malate -> H2O2 + Oxaloacetate in the cytosol. Malate Oxidase (EC 1.1.3.3), encoded by mxe:MYXE_32430.
- Monocarboxylic acid amide <-> R-CN + H2O in the cytosol. Monocarboxylic acid amide hydro-lyase (EC 4.2.1.84), encoded by shy:SHJG_0832.
- NADPH + 5 H+ + Geranylgeranyl diphosphate <-> NADP + Phytyl diphosphate in the cytosol. Geranylgeranyl Reductase, encoded by amv:ACMV_18910.
- 2 S-Adenosyl-L-methionine + Cobalt-precorrin 6B <-> Cobalt-precorrin 8 + CO2 + 2 S-Adenosyl-homocysteine + H+ in the cytosol. precorrin-6Y C5,15-methyltransferase (decarboxylating) (EC 2.1.1.132), encoded by mka:MK1037.
- 4-Carboxy-4-hydroxy-2-oxoadipate <-> 4-Carboxy-2-oxo-3-hexenedioate + H2O in the cytosol. 4-Carboxy-4-hydroxy-2-oxoadipate hydro-lyase (EC 4.2.1.80), encoded by mxe:MYXE_06130.
- Citrate <-> Isocitrate in the cytosol. Aconitate Hydratase, Glyoxysome (EC 4.2.1.3), encoded by mxe:MYXE_29120 or mxe:MYXE_28510.
- Starch <-> Dextrin in the cytosol. Alpha-Amylase, Amy3, Putative / 1,4-Alpha-D-Glucan Glucanohydrolase, Putative (EC 3.2.1.1), encoded by mxe:MYXE_47960.
- 14 Farnesylfarnesylgeraniol + 37 1-4-Dihydroxy-2-naphthoate <-> 27 CO2 + 14 PPi + 135 H+ + 47 2dmmq7 in the cytosol. R05617_c, encoded by mxe:MYXE_43040 or mxe:MYXE_41770.
- H2O + NAD + UDP-glucose -> NADH + 4 H+ + UDPglucuronate in the cytosol. Udp Glucose Nad 6 Oxidoreductase, encoded by mxe:MYXE_44950.
- 8'-Apo-beta-caroten-8'-al + O2 -> (2E,4E,6E)-2,6-Dimethylocta-2,4,6-trienedial + Retinal in the cytosol. All-Trans-8'-Apo-Beta-Carotenal:Oxygen 15,15'-Oxidoreductase (Bond-Cleaving) (EC 1.13.11.75, 1.14.99.41), encoded by cya:CYA_1068 or glj:GKIL_0836.
- 3-Oxo-2-methylpropanoate + NAD + CoA <-> NADH + CO2 + Propionyl-CoA in the cytosol. 2-Methyl-3-oxopropanoate:NAD+ oxidoreductase (CoA-propanoylating) (EC 1.2.1.27), encoded by mxe:MYXE_39230.
- 0.5 CTP + 0.5 UTP + 2 ATP + 0.5 GTP + H2O -> RNA transcription + 2 ADP + 2 Phosphate + PPi in the cytosol. RNA transcription, no gene assigned.
- 1,2-Diacyl-sn-glycerol dihexadecanoyl + UDP-glucose <-> Monoglucosyl-1,2 dipalmitoylglycerol + UDP in the cytosol. palmitoyl-UDP-glucosyltransferase (monoglucosyl), no gene assigned.
- UDP-glucose + Monoglucosyl-1,2 dipalmitoylglycerol <-> Diglucosyl-1,2 dipalmitoylglycerol + UDP in the cytosol. palmitoyl-UDP-glucosyltransferase (diglucosyl), no gene assigned.
- 0.005 Phosphatidylglycerophosphate ditetradecanoyl + 0.005 Phosphatidylglycerophosphate dihexadecanoyl + 0.005 Phosphatidylglycerol dioctadecanoyl + 0.005 Diglucosyl-1,2 dipalmitoylglycerol + 0.005 Diglucosyl-1,2 dimyristoylglycerol + 0.005 Monoglucosyl-1,2 dipalmitoylglycerol + 0.005 Monoglucosyl-1,2 dimyristoylglycerol -> Lipid in the cytosol. Lipid composition, no gene assigned.
- CDP-1,2-dihexadecanoylglycerol + H2O <-> 1,2-dihexadecanoyl-sn-glycerol 3-phosphate + CMP + H+ in the cytosol. CDP-Diacylglycerol pyrophostatase (n-C16:0) (EC 3.6.1.26), no gene assigned.
- ATP + 1,2-Diacyl-sn-glycerol dihexadecanoyl <-> ADP + 1,2-dihexadecanoyl-sn-glycerol 3-phosphate in the cytosol. diacylglycerol kinase (n-C16:0) (EC 2.7.1.107), no gene assigned.
- H2O + 1,2-dihexadecanoyl-sn-glycerol 3-phosphate <-> H+ + Palmitate + 2-hexadecanoyl-sn-glycerol 3-phosphate in the cytosol. Phospholipase A1 (phosphatidate, n-C16:0) (periplasm) (EC 3.1.1.32), no gene assigned.
- 2-hexadecanoyl-sn-glycerol 3-phosphate + H2O <-> 2 H+ + Glycerol-3-phosphate + Palmitate in the cytosol. Lysophospholipase L2 (2-acylglycerophosphotidate, n-C16:0) (EC 3.1.1.5), no gene assigned.
- Glycerol-3-phosphate + Myristoyl-ACP <-> 1-tetradecanoyl-sn-glycerol 3-phosphate + ACP in the cytosol. glycerol-3-phosphate acyltransferase (C14:0) (EC 2.3.1.15), no gene assigned.
- 1-tetradecanoyl-sn-glycerol 3-phosphate + H+ + Myristoyl-ACP <-> 1,2-ditetradecanoyl-sn-glycerol 3-phosphate + ACP in the cytosol. 1-tetradecanoyl-sn-glycerol 3-phosphate O-acyltransferase (n-C14:0) (EC 2.3.1.51), no gene assigned.
- 1,2-Diacyl-sn-glycerol ditetradecanoyl + ATP <-> 1,2-ditetradecanoyl-sn-glycerol 3-phosphate + ADP in the cytosol. diacylglycerol kinase (n-C14:0) (EC 2.7.1.107), no gene assigned.
- CDP-1,2-ditetradecanoylglycerol + H2O <-> CMP + H+ + 1,2-ditetradecanoyl-sn-glycerol 3-phosphate in the cytosol. CDP-Diacylglycerol pyrophostatase (n-C14:0) (EC 3.6.1.26), no gene assigned.
- Glycerol-3-phosphate + CDP-1,2-dihexadecanoylglycerol <-> Phosphatidylglycerophosphate dihexadecanoyl + CMP in the cytosol. Phosphatidylglycerol synthase (n-C16:0) (EC 2.7.8.5), no gene assigned.
- Glycerol-3-phosphate + CDP-1,2-ditetradecanoylglycerol <-> Phosphatidylglycerophosphate ditetradecanoyl + CMP in the cytosol. Phosphatidylglycerol synthase (n-C14:0) (EC 2.7.8.5), no gene assigned.
- H2O [extracellular] + ATP [cytosol] + 2 K+ [extracellular] + 3 Na+ [extracellular] <-> 2 K+ [cytosol] + 3 Na+ [cytosol] + ADP [cytosol] + Phosphate [cytosol] + H+ [cytosol]. Sodium Pump (EC 3.6.3.9, 7.2.2.l), no gene assigned.
- dATP + 0.5 dCTP + TTP + 0.5 dGTP + 4 ATP + H2O -> DNA replication + 4 ADP + 4 Phosphate + PPi in the cytosol. DNA replication, no gene assigned.
- H+ + strcoa + 1-octadecanoyl-sn-glycerol 3-phosphate <-> 1,2-dioctadecanoyl-sn-glycerol 3-phosphate + CoA in the cytosol. stearoyl-1-acylglycerol-3-phosphate O-acyltransferase (EC 2.3.1.51), no gene assigned.
- cardiolipin tetraoctadecanoyl + H2O <-> 1,2-dioctadecanoyl-sn-glycerol 3-phosphate + Phosphatidylglycerol dioctadecanoyl in the cytosol. cardiolipin hydrolase (periplasm, n-C18:0), no gene assigned.
- 2 Phosphatidylglycerol dioctadecanoyl <-> cardiolipin tetraoctadecanoyl + Glycerol in the cytosol. cardiolipin synthase (periplasmic, n-C18:0), no gene assigned.
- UDP-glucose + 1,2-Diacyl-sn-glycerol ditetradecanoyl <-> UDP + Monoglucosyl-1,2 dimyristoylglycerol in the cytosol. myristoyl-UDP-glucosyltransferase (monoglucosyl), no gene assigned.
- Monoglucosyl-1,2 dimyristoylglycerol + UDP-glucose <-> Diglucosyl-1,2 dimyristoylglycerol + UDP in the cytosol. myristoyl-UDP-glucosyltransferase (diglucosyl), no gene assigned.
- NADPH + O2 + 2 H+ + strcoa <-> 2 H2O + NADP + Octadecenoyl-CoA in the cytosol. stearoyl-CoA desaturase (n-C18:0CoA -> n-C18:1CoA), no gene assigned.
- Octadecenoyl-CoA + 8 H2O + 8 NAD + 7 O2 + 8 CoA <-> 8 NADH + 9 Acetyl-CoA + 7 H2O2 + 9 H+ in the cytosol. Fatty acid oxidation (double bond on odd num. carbon), peroxisomal, no gene assigned.
- Acetyl-CoA + Carboxybiotin-carboxyl-carrier protein <-> Malonyl-CoA + Holo-[carboxylase] in the cytosol. Acetyl-Coa Carboxylase (Biotin-Dependent) (EC 6.4.1.2), encoded by mxe:MYXE_20710 or dku:Desku_1654.
- ATP + H2CO3 + Holo-[carboxylase] <-> Carboxybiotin-carboxyl-carrier protein + ADP + Phosphate + H+ in the cytosol. biotin carboxylase (EC 6.3.4.14), encoded by mxe:MYXE_17670 or shz:shn_27780 or mxe:MYXE_37390.
- 0.005 Mn2+ + 0.005 BIOT + 0.005 PAN + 0.005 Pyridoxol + 0.005 Folate + 0.005 Nicotinamide + 0.005 ABEE + 0.005 Riboflavin + 0.005 Thiamin + 0.005 Co2+ + 0.005 Mg + 0.005 Na+ + 0.005 Ca2+ + 0.005 Fe2+ + 0.005 K+ + 0.005 Cl- + 0.005 Acetyl-CoA + 0.0005 CoA + 0.0005 FAD + 0.005 NAD + 0.005 NADH + 0.005 NADP + 0.005 NADPH + 0.005 ATP + 0.005 ADP + 0.5 Phosphate + 0.005 PPi + 0.005 GTP + 0.005 GDP -> Cofactor Pool in the cytosol. Cofactor Pool, no gene assigned.
- 7 H2O + 7 NAD + NADPH + 7 O2 + 7 CoA + Hexadecenoyl-CoA <-> 7 NADH + NADP + 8 Acetyl-CoA + 7 H2O2 + 7 H+ in the cytosol. Fatty acid oxidation (double bond on even num. carbon), peroxisomal, no gene assigned.
- NADPH + O2 + 2 H+ + Palmitoyl-CoA <-> Hexadecenoyl-CoA + 2 H2O + NADP in the cytosol. Palmitoyl-CoA desaturase (n-C16:0CoA -> n-C16:1CoA), no gene assigned.
- Adenylylselenate + ATP <-> 3'-Phosphoadenylylselenate + ADP + H+ in the cytosol. ATP:adenylylsulfate 3'-phosphotransferase (EC 2.7.1.25), encoded by rpd:RPD_1153 or star:G3545_22785 or gak:X907_0578 or nmv:NITMOv2_0338 or rpe:RPE_1761 or mxe:MYXE_16040 or mxe:MYXE_44260 or dex:HWD60_19045.
- O2 + 4 H+ + 4 Cytochrome c2+ <-> 2 H2O + 4 Cytochrome c3+ in the cytosol. Cytochrome C Oxidase (EC 1.7.2.1, 1.9.3.1), encoded by mnv:MNVI_30670 or mxe:MYXE_21550 or mxe:MYXE_20130 or cqf:GBG65_17490 or mxe:MYXE_21480 or mxe:MYXE_30250 or cdn:BN940_02061.
- Selenite + AMP + 2 Cytochrome c3+ <-> 2 Cytochrome c2+ + Adenylylselenate in the cytosol. AMP,sulfite:(acceptor) oxidoreductase (EC 1.8.99.2), encoded by deo:CAY53_05540 or hals:D7D81_17750.
- H2O + Nitrite + 2 Cytochrome c3+ <-> Nitrate + 3 H+ + 2 Cytochrome c2+ in the cytosol. Nitrite:(acceptor) oxidoreductase (EC 1.7.99.4), encoded by afi:Acife_2078 or mxe:MYXE_14810 or cwo:Cwoe_1488 or mxe:MYXE_35300 or mkr:MKOR_18840 or mtu:Rv1736c or cfh:C1707_16750 or mxe:MYXE_14820 or mxe:MYXE_35280 or mxe:MYXE_14840 or mtuc:J113_12080.